Oxidative phosphorylation in Hanseniaspora opuntiae

Class: Energy metabolism. Proteins placed by automatic annotation (unreviewed entries).

Other members. Genes: AWRI3578_g3889 (A0A1E5R320), AWRI3578_g2807 (A0A1E5RAM0), AWRI3578_g432 (A0A1E5RXQ0)
